# Flagellar assembly - Staphylococcus capitis subsp. capitis
KEGG pathway scap02040
Organism: Staphylococcus capitis subsp. capitis (Prokaryotes > Bacteria > Bacilli > Staphylococcus)
Genes are placed on KEGG's reference pathway by orthology. The organism may not use every step.
Class: Cellular Processes > Cell motility

## Genes
AYP1020_1602: putative amino-acid ABC transporter-binding protein precursor [K02424]
rpoD_1 (AYP1020_0859): RNA polymerase sigma factor RpoD [K03086]
rpoD_2 (AYP1020_1987): RNA polymerase sigma factor RpoD [K03086]
